One subsystem of 16bestgem Pythium ultimum, a genome-scale metabolic model of Globisporangium ultimum: 3 reactions and 43 genes.

- a triacyl-sn-glycerol + H2O → a 1,2-diacyl-sn-glycerol + a fatty acid + H+ in the cytosol. GA 56, encoded by (PYU1_T010574) or (PYU1_T007324) or (PYU1_T002617) or (PYU1_T011609) or (PYU1_T014006) or (PYU1_T005910) or (PYU1_T008519) or (PYU1_T001060) or (PYU1_T005454) or (PYU1_T005219) or (PYU1_T013030) or (PYU1_T007323) or (PYU1_T002994) or (PYU1_T013561) or (PYU1_T003056) or (PYU1_T009422) or (PYU1_T010670) or (PYU1_T008736 and PYU1_T008734 and PYU1_T008733) or (PYU1_T005399).
- a 1,2-diacyl-sn-glycerol + H2O → a 2-acylglycerol + a fatty acid + H+ in the cytosol. RXN-1602, encoded by (PYU1_T010574) or (PYU1_T010670) or (PYU1_T009205).
- a 2-acylglycerol + H2O → glycerol + a fatty acid + H+ in the cytosol. RXN-12437, encoded by (PYU1_T003927) or (PYU1_T002231) or (PYU1_T014498) or (PYU1_T010574) or (PYU1_T007372 and PYU1_T002138 and PYU1_T007373) or (PYU1_T009270 and PYU1_T009269 and PYU1_T009271 and PYU1_T009268) or (PYU1_T010670) or (PYU1_T002138) or (PYU1_T009600 and PYU1_T009598 and PYU1_T009601 and PYU1_T009608) or (PYU1_T007374 and PYU1_T007367 and PYU1_T007360) or (PYU1_T007385) or (PYU1_T004063 and PYU1_T004064) or (PYU1_T006806) or (PYU1_T007374 and PYU1_T007385 and PYU1_T007367 and PYU1_T007360) or (PYU1_T009205).

Genes: PYU1_T010574, PYU1_T010670, PYU1_T009205, PYU1_T003927, PYU1_T002231, PYU1_T014498, PYU1_T007372, PYU1_T002138, PYU1_T007373, PYU1_T009270, PYU1_T009269, PYU1_T009271, PYU1_T009268, PYU1_T009600, PYU1_T009598, PYU1_T009601, PYU1_T009608, PYU1_T007374, PYU1_T007367, PYU1_T007360, PYU1_T007385, PYU1_T004063, PYU1_T004064, PYU1_T006806, PYU1_T007324, PYU1_T002617, PYU1_T011609, PYU1_T014006, PYU1_T005910, PYU1_T008519, PYU1_T001060, PYU1_T005454, PYU1_T005219, PYU1_T013030, PYU1_T007323, PYU1_T002994, PYU1_T013561, PYU1_T003056, PYU1_T009422, PYU1_T008736, PYU1_T008734, PYU1_T008733, PYU1_T005399

Subsystem: triacylglycerol degradation